One subsystem of AGORA2 Clostridium dakarense FF1, a genome-scale metabolic model of Clostridium dakarense FF1, version 2.01: 7 reactions and 5 genes.

- apoprotein + Coenzyme A => acyl carrier protein + proton + adenosine 3,5-bismonophosphate(4-) in the cytosol. acyl-carrier protein synthase (EC 2.7.8.7), encoded by BN899_RS17110.
- ATP + (R)-Pantothenate => D-4-Phosphopantothenate + ADP + proton in the cytosol. Pantothenate Kinase (EC 2.7.1.33), encoded by BN899_RS15315.
- D-4-Phosphopantothenate + ATP + L-cysteine => N-((R)-4-Phosphopantothenoyl)-L-cysteine + AMP + proton + Diphosphate in the cytosol. Phosphopantothenate-Cysteine Ligase (EC 6.3.2.-, 6.3.2.5), encoded by BN899_RS01105.
- N-((R)-4-Phosphopantothenoyl)-L-cysteine + proton => Carbon dioxide + Pantetheine 4-phosphate in the cytosol. Phosphopantothenoylcysteine Decarboxylase (EC 4.1.1.36), encoded by BN899_RS01105 and BN899_RS01105.
- ATP + proton + Pantetheine 4-phosphate => Dephospho-CoA + Diphosphate in the cytosol. Phosphopantetheine Adenylyltransferase (Ec 2.7.7.3), encoded by BN899_RS01205.
- ATP + Dephospho-CoA => ADP + Coenzyme A + proton in the cytosol. Dephospho Coenzyme A Kinase (EC 2.7.1.24), encoded by BN899_RS12175.
- D-4-Phosphopantothenate + CTP + L-cysteine => N-((R)-4-Phosphopantothenoyl)-L-cysteine + CMP + proton + Diphosphate in the cytosol. (R)-4-Phosphopantothenate:L-Cysteine Ligase Ec:6.3.2.5, encoded by BN899_RS01105.

Genes: BN899_RS17110, BN899_RS12175, BN899_RS15315, BN899_RS01105, BN899_RS01205

Subsystem: CoA synthesis